L-arginine degradation via AST pathway in Paraburkholderia phytofirmans OLGA172

Class: Amino-acid degradation. Proteins placed by automatic annotation (unreviewed entries).

Sub-pathway: L-glutamate and succinate from L-arginine
Step 2 of 5: N-succinylarginine dihydrolase (EC 3.5.3.23). Genes: astB (AYM40_06410, A0A160FIK5)
  N(2)-succinyl-L-arginine + 2 H2O + 2 H(+) = N(2)-succinyl-L-ornithine + 2 NH4(+) + CO2 [RHEA:19533]
Step 4 of 5: succinylglutamate-semialdehyde dehydrogenase (EC 1.2.1.71). Genes: astD (AYM40_06405, A0A160FP67)
  N-succinyl-L-glutamate 5-semialdehyde + NAD(+) + H2O = N-succinyl-L-glutamate + NADH + 2 H(+) [RHEA:10812]
Step 5 of 5: succinylglutamate desuccinylase (EC 3.5.1.96). Genes: astE (AYM40_06415, A0A160FPJ1)
  N-succinyl-L-glutamate + H2O = L-glutamate + succinate [RHEA:15169]
